Pathway: Carbon fixation pathways in prokaryotes - Dietzia cinnamea
KEGG pathway dcd00720
Organism: Dietzia cinnamea (Prokaryotes > Bacteria > Actinomycetota > Dietzia)
Projected from a reference pathway through KEGG orthologs, so not all of it need apply to this organism.
Only part of this genome's gene assignments is listed here.
Class: Metabolism > Energy metabolism

## Reactions
* (S)-Methylmalonyl-CoA => (R)-Methylmalonyl-CoA. (R)-Methylmalonyl-CoA <=> (S)-Methylmalonyl-CoA (R02765, EC 5.1.99.1). Catalysed by methylmalonyl-CoA/ethylmalonyl-CoA epimerase: mce (VYL96_09440).
* (R)-Methylmalonyl-CoA <=> Succinyl-CoA (R00833, EC 5.4.99.2). Catalysed by methylmalonyl-CoA mutase: scpA (VYL96_07935).
* Succinate <=> Fumarate. Quinone + Succinate <=> Hydroquinone + Fumarate (R02164, EC 1.3.5.1). Catalysed by succinate dehydrogenase flavoprotein subunit: VYL96_09045; succinate dehydrogenase iron-sulfur subunit: VYL96_04575.
* Acetoacetyl-CoA => Acetyl-CoA. 2 Acetyl-CoA <=> CoA + Acetoacetyl-CoA (R00238, EC 2.3.1.9). Catalysed by acetyl-CoA C-acetyltransferase: VYL96_14190.
* Phosphoenolpyruvate => Oxaloacetate. Orthophosphate + Oxaloacetate <=> H2O + Phosphoenolpyruvate + CO2 (R00345, EC 4.1.1.31). Catalysed by phosphoenolpyruvate carboxylase: ppc (VYL96_00760).
* Succinate => Succinyl-CoA. ATP + Succinate + CoA <=> ADP + Orthophosphate + Succinyl-CoA (R00405, EC 6.2.1.5). Catalysed by succinyl-CoA synthetase alpha subunit: sucD (VYL96_11345); succinyl-CoA synthetase beta subunit: sucC (VYL96_11350).
* 5,10-Methylenetetrahydrofolate => 5-Methyltetrahydrofolate. 5-Methyltetrahydrofolate + NAD+ <=> 5,10-Methylenetetrahydrofolate + NADH + H+ (R07168, EC 1.5.1.54). Catalysed by methylenetetrahydrofolate reductase (NADH): metF (VYL96_06230).
* Acetyl-CoA <=> Acetyl phosphate. Acetyl-CoA + Orthophosphate <=> CoA + Acetyl phosphate (R00230, EC 2.3.1.8). Catalysed by phosphate acetyltransferase: pta (VYL96_13775).

## Modules complete in this genome
* Phosphate acetyltransferase-acetate kinase pathway, acetyl-CoA => acetate (M00579)
